Organism: Galdieria sulphuraria
Source: MapMan bin assignment (Mercator4 X4, Ensembl Plants 39)

Genes assigned to this bin (1):
- Gasu_13400 (3-methyl-2-oxobutanoate hydroxymethyltransferase)

MapMan bin: Coenzyme metabolism > coenzyme A synthesis > pantothenate synthesis > ketopantoate hydroxymethyltransferase
Identifier: 7.4.1.1
Parent bin: Coenzyme metabolism > coenzyme A synthesis > pantothenate synthesis
